Organism: Nocardia neocaledoniensis. Proteins placed by automatic annotation (unreviewed entries).

Sub-pathway: S-adenosylmethioninamine from S-adenosyl-L-methionine
Step 1 of 1: adenosylmethionine decarboxylase (EC 4.1.1.50). Genes: speH (DFR69_101486, A0A317P095)
  S-adenosyl-L-methionine + H(+) = S-adenosyl 3-(methylsulfanyl)propylamine + CO2 [RHEA:15981]

Pathway: S-adenosylmethioninamine biosynthesis (amine and polyamine biosynthesis) in Nocardia neocaledoniensis.
